A KEGG organism pathway
Organism: Candidatus Lokiarchaeum ossiferum (Prokaryotes > Archaea > Promethearchaeota > Lokiarchaeum)
Genes are placed on KEGG's reference pathway by orthology. The organism may not use every step.

Reactions
- Digalactosylceramide => Galactosylceramide. Digalactosylceramide + H2O <=> Galactosylceramide + D-Galactose (R04019, EC 3.2.1.22). Catalysed by alpha-galactosidase: NEF87_003718.
- Lactosylceramide => Glucosylceramide. Lactosylceramide + H2O <=> Glucosylceramide + D-Galactose (R03355, EC 3.2.1.23). Catalysed by beta-galactosidase: NEF87_002912.
- Gangliotriaosylceramide-II3 sulfate => Lactosylceramide sulfate. Gangliotriaosylceramide-II3 sulfate + H2O <=> Lactosylceramide sulfate + N-Acetyl-D-galactosamine (R12963, EC 3.2.1.52). Catalysed by hexosaminidase: NEF87_003038.
- Globoside => alpha-D-Galactosyl-(1->4)-beta-D-galactosyl-(1->4)-beta-D-glucosyl-(1<->1)-ceramide. alpha-D-Galactosyl-(1->4)-beta-D-galactosyl-(1->4)-beta-D-glucosyl-(1<->1)-ceramide + N-Acetyl-D-galactosamine <=> Globoside + H2O (R04184, EC 3.2.1.52). Catalysed by hexosaminidase: NEF87_003038.
- alpha-D-Galactosyl-(1->4)-beta-D-galactosyl-(1->4)-beta-D-glucosyl-(1<->1)-ceramide => Lactosylceramide. alpha-D-Galactosyl-(1->4)-beta-D-galactosyl-(1->4)-beta-D-glucosyl-(1<->1)-ceramide + H2O <=> D-Galactose + Lactosylceramide (R03618, EC 3.2.1.22). Catalysed by alpha-galactosidase: NEF87_003718.
- N-Acetyl-D-galactosaminyl-(N-acetylneuraminyl)-D-galactosyl-D-glucosylceramide => GM3. N-Acetyl-D-galactosaminyl-(N-acetylneuraminyl)-D-galactosyl-D-glucosylceramide + H2O <=> GM3 + N-Acetyl-D-galactosamine (R04586, EC 3.2.1.52). Catalysed by hexosaminidase: NEF87_003038.
- GA2 => Lactosylceramide. GA2 + H2O <=> Lactosylceramide + N-Acetyl-D-galactosamine (R03492, EC 3.2.1.52). Catalysed by hexosaminidase: NEF87_003038.

The pathway described above: Sphingolipid metabolism - Candidatus Lokiarchaeum ossiferum
KEGG pathway lob00600
Class: Metabolism > Lipid metabolism
